1686285.3 (emmamglass/ProbioticsAndWomensHealth): Butanoate metabolism
Organism: Leucobacter massiliensis
4 reactions and 2 genes.
The model file names no subsystems; reactions are grouped by the subsystem or pathway that their identifiers have in BiGG, VMH, KEGG or MetaCyc, so a group may be only a fragment of its pathway.
Gene identifiers with a prefix, such as cgy:CGLY_10510, appear to be sequence matches in KEGG and can belong to other species.

reaction | equation | compartment | EC | gene rule | PMID
(R,R)-Butane-2,3-diol:NAD+ oxidoreductase | BDOH + NAD <-> ACTN + NADH + H+ | cytosol | 1.1.1.4 | cgy:CGLY_10510 | -
Acetoin:NAD+ oxidoreductase | ACTN + NAD <-> DTYL + NADH + H+ | cytosol | 1.1.1.-, 1.1.1.304, 1.1.1.5 | phb:HYN04_12475 | -
(R)-Acetoin:NAD+ oxidoreductase | (-)-acetoin + NAD <-> DTYL + NADH + H+ | cytosol | 1.1.1.303 | cgy:CGLY_10510 | -
(S,S)-Butane-2,3-diol:NAD+ oxidoreductase | (S,S)-2,3-Butanediol + NAD <-> NADH + H+ + ACTN | cytosol | 1.1.1.76 | phb:HYN04_12475 | -